Organism: Homo sapiens

Predicted complexes listed under this subunit:
[this subunit], KIF6 [hu.MAP2, hu.MAP3]

Subunit: SNX16